Protoheme biosynthesis in Desulfuromusa kysingii

Class: Porphyrin-containing compound metabolism. Proteins placed by automatic annotation (unreviewed entries).

Sub-pathway: protoheme from protoporphyrin-IX
Step 1 of 1: protoporphyrin ferrochelatase (EC 4.98.1.1); coproporphyrin ferrochelatase (EC 4.99.1.9). Genes: hemH (SAMN05660420_00457, A0A1H3W438)
  heme b + 2 H(+) = protoporphyrin IX + Fe(2+) [RHEA:22584]
  Fe-coproporphyrin III + 2 H(+) = coproporphyrin III + Fe(2+) [RHEA:49572]
